Biosynthesis of unsaturated fatty acids - Pseudomonas palleroniana
KEGG pathway ppae01040
Organism: Pseudomonas palleroniana (Prokaryotes > Bacteria > other Gammaproteobacteria > Pseudomonas)
Derived from the reference map by orthology, which does not show that the pathway is active here.
Class: Metabolism > Lipid metabolism

[Reactions]
* Palmitoyl-CoA => Hexadecanoic acid. Palmitoyl-CoA + H2O <=> CoA + Hexadecanoic acid (R01274, EC 3.1.2.2, 3.1.2.20, 3.1.2.-). Catalysed by acyl-CoA thioesterase I: LDL65_19695; acyl-CoA thioesterase II: tesB (LDL65_07300); acyl-CoA thioesterase: LDL65_10690.
* Stearoyl-CoA => Oleoyl-CoA. Stearoyl-CoA + 2 Ferrocytochrome b5 + Oxygen + 2 H+ <=> Oleoyl-CoA + 2 Ferricytochrome b5 + 2 H2O (R02222, EC 1.14.19.1). Catalysed by stearoyl-CoA desaturase (Delta-9 desaturase): LDL65_12180.
* Palmitoyl-CoA => Palmitoleoyl-CoA. Palmitoyl-CoA + 2 Ferrocytochrome b5 + Oxygen + 2 H+ <=> Palmitoleoyl-CoA + 2 Ferricytochrome b5 + 2 H2O (R12173, EC 1.14.19.1). Catalysed by stearoyl-CoA desaturase (Delta-9 desaturase): LDL65_12180.
